Pathway: Cyanoamino acid metabolism - Helicovermis profundi
KEGG pathway hprf00460
Organism: Helicovermis profundi (Prokaryotes > Bacteria > Clostridia > Helicovermis)
Genes are placed on KEGG's reference pathway by orthology. The organism may not use every step.
Class: Metabolism > Metabolism of other amino acids

Reactions:
* L-Aspartate => L-Asparagine. ATP + L-Aspartate + Ammonia <=> AMP + Diphosphate + L-Asparagine (R00483, EC 6.3.1.1). Catalysed by aspartate--ammonia ligase: asnA (HLPR_03660).
* L-Asparagine => L-Aspartate. L-Asparagine + H2O <=> L-Aspartate + Ammonia (R00485, EC 3.5.1.1). Catalysed by L-asparaginase: ansA (HLPR_12340).
* Glycine <=> L-Serine. 5,10-Methylenetetrahydrofolate + Glycine + H2O <=> Tetrahydrofolate + L-Serine (R00945, EC 2.1.2.1). Catalysed by glycine hydroxymethyltransferase: HLPR_14410.
